Aminobenzoate degradation in uncultured Gardnerella sp.
Subsystem of 293424.7 (emmamglass/bacterialvaginosis_interactions), a genome-scale metabolic model of uncultured Gardnerella sp.. It holds 3 reactions and 2 genes.
The model file names no subsystems; reactions are grouped by the subsystem or pathway that their identifiers have in BiGG, VMH, KEGG or MetaCyc, so a group may be only a fragment of its pathway.
Identifiers like lagg:B0E33_10030 are KEGG genes, often of other species, which seem to stand in for this genome's matching genes.

1. nitrosobenzene:NADP+ oxidoreductase (rxn31962_c), EC 1.7.1.-
   Nitrobenzol + NADPH + H+ ⇌ Nitrosobenzene + H2O + NADP  (cytosol)
   Genes: ag:AAK26512

2. hydroxylaminobenzene:NADP+ oxidoreductase (rxn32220_c), EC 1.7.1.-
   NADPH + H+ + Nitrosobenzene ⇌ N-Hydroxyarylamine + NADP  (cytosol)
   Genes: ag:AAK26512

3. Acylamide aminohydrolase (rxn03869_c), EC 3.5.1.4
   Benzamide + H2O → Benzoate + NH3  (cytosol)
   Genes: lagg:B0E33_10030